XMP biosynthesis via salvage pathway in Acinetobacter tjernbergiae DSM 14971 = CIP 107465

Class: Purine metabolism. Proteins placed by automatic annotation (unreviewed entries).

Sub-pathway: XMP from xanthine
Step 1 of 1: xanthine phosphoribosyltransferase (EC 2.4.2.22). Genes: xpt (F990_01778, V2V3P4)
  XMP + diphosphate = xanthine + 5-phospho-alpha-D-ribose 1-diphosphate [RHEA:10800]
